Lipopolysaccharide biosynthesis in Caballeronia zhejiangensis

Class: Bacterial outer membrane biogenesis. Proteins placed by automatic annotation (unreviewed entries).

Member: 3-deoxy-8-phosphooctulonate synthase (EC 2.5.1.55). Genes: kdsA (BG60_14925, A0A656QH31)
  D-arabinose 5-phosphate + phosphoenolpyruvate + H2O = 3-deoxy-alpha-D-manno-2-octulosonate-8-phosphate + phosphate [RHEA:14053]
